A KEGG organism pathway
Organism: Sorangium cellulosum So0157-2 (Prokaryotes > Bacteria > Myxococcota > Sorangium)
Projected from a reference pathway through KEGG orthologs, so not all of it need apply to this organism.

## Reaction sequence 1
Step 1: L-Aspartate => Iminoaspartate. L-Aspartate + Oxygen <=> Iminoaspartate + Hydrogen peroxide (R00481, EC 1.4.3.16). Catalysed by L-aspartate oxidase: SCE1572_04345.
Step 2: Iminoaspartate => Quinolinate. Quinolinate + 2 H2O + Orthophosphate <=> Iminoaspartate + Glycerone phosphate (R04292, EC 2.5.1.72). Catalysed by quinolinate synthase: SCE1572_43140.
Step 3: Quinolinate => Nicotinate D-ribonucleotide. Nicotinate D-ribonucleotide + Diphosphate + CO2 <=> Quinolinate + 5-Phospho-alpha-D-ribose 1-diphosphate (R03348, EC 2.4.2.19). Catalysed by nicotinate-nucleotide pyrophosphorylase (carboxylating): SCE1572_15415.
Step 4: Nicotinate D-ribonucleotide <=> Deamino-NAD+. ATP + Nicotinate D-ribonucleotide <=> Diphosphate + Deamino-NAD+ (R03005, EC 2.7.7.18). Catalysed by nicotinate-nucleotide adenylyltransferase: SCE1572_14785.
Step 5: Deamino-NAD+ => NAD+. ATP + Deamino-NAD+ + Ammonia <=> AMP + Diphosphate + NAD+ (R00189, EC 6.3.1.5). Catalysed by NAD+ synthase: nadE (SCE1572_22965). Alternatively: ATP + Deamino-NAD+ + L-Glutamine + H2O <=> AMP + Diphosphate + NAD+ + L-Glutamate (R00257, EC 6.3.5.1). Catalysed by NAD+ synthase (glutamine-hydrolysing): SCE1572_51190.

## Further reactions
Succinate semialdehyde => Succinate. Succinate semialdehyde + NAD+ + H2O <=> Succinate + NADH + H+ (R00713, EC 1.2.1.16). Catalysed by succinate-semialdehyde dehydrogenase / glutarate-semialdehyde dehydrogenase: SCE1572_35510.
Succinate semialdehyde => Succinate. Succinate semialdehyde + NADP+ + H2O <=> Succinate + NADPH + H+ (R00714, EC 1.2.1.16, 1.2.1.79). Catalysed by succinate-semialdehyde dehydrogenase / glutarate-semialdehyde dehydrogenase: SCE1572_35510.
Nicotinate D-ribonucleotide <=> Nicotinate. Nicotinate D-ribonucleotide + Diphosphate + ADP + Orthophosphate <=> Nicotinate + 5-Phospho-alpha-D-ribose 1-diphosphate + ATP + H2O + H+ (R01724, EC 6.3.4.21). Catalysed by nicotinate phosphoribosyltransferase: SCE1572_22345, SCE1572_48415.
Nicotinate D-ribonucleotide => Nicotinate D-ribonucleoside. Nicotinate D-ribonucleotide + H2O <=> Nicotinate D-ribonucleoside + Orthophosphate (R03346, EC 3.1.3.5). Catalysed by 5'-nucleotidase: SCE1572_50500; 5'/3'-nucleotidase: SCE1572_18135; 5'-nucleotidase / UDP-sugar diphosphatase: SCE1572_34230, SCE1572_51275.
Nicotinate D-ribonucleoside <=> Nicotinate. Nicotinate D-ribonucleoside + Orthophosphate <=> Nicotinate + alpha-D-Ribose 1-phosphate + H+ (R02295, EC 2.4.2.1). Catalysed by purine-nucleoside phosphorylase: SCE1572_34895.
Deamino-NAD+ => Nicotinate D-ribonucleotide. Deamino-NAD+ + H2O <=> AMP + Nicotinate D-ribonucleotide (R03004, EC 3.6.1.22, 3.6.1.9). Catalysed by NAD+ diphosphatase: SCE1572_06310, SCE1572_26575; nucleoside triphosphate diphosphatase: SCE1572_28640.
Nicotinamide => Nicotinate. Nicotinamide + H2O <=> Nicotinate + Ammonia (R01268, EC 3.5.1.19). Catalysed by nicotinamidase/pyrazinamidase: SCE1572_22340.
NAD+ => Nicotinamide D-ribonucleotide. NAD+ + H2O <=> AMP + Nicotinamide D-ribonucleotide (R00103, EC 3.6.1.22, 3.6.1.9). Catalysed by NAD+ diphosphatase: SCE1572_06310, SCE1572_26575; nucleoside triphosphate diphosphatase: SCE1572_28640.
Nicotinamide D-ribonucleotide <=> NAD+. ATP + Nicotinamide D-ribonucleotide <=> Diphosphate + NAD+ (R00137, EC 2.7.7.18). Catalysed by nicotinate-nucleotide adenylyltransferase: SCE1572_14785.
NAD+ => NADP+. ATP + NAD+ <=> ADP + NADP+ (R00104, EC 2.7.1.23). Catalysed by NAD+ kinase: SCE1572_48320.
NAD+ <=> NADP+. NADPH + NAD+ <=> NADP+ + NADH (R00112, EC 1.6.1.1). Catalysed by NAD(P) transhydrogenase: SCE1572_12250.
NAD+ => Nicotinamide. NAD+ + Histone N6-acetyl-L-lysine + H2O <=> Nicotinamide + Histone-L-lysine + O-Acetyl-ADP-ribose + H+ (R10633, EC 2.3.1.286). Catalysed by NAD-dependent protein deacetylase/lipoamidase sirtuin 4: SCE1572_23240; NAD-dependent protein deacetylase sirtuin 5: SCE1572_04120; NAD-dependent protein deacetylase/lipoamidase: SCE1572_43240.
NAD+ => Nicotinamide. NAD+ + Protein N6-acetyl-L-lysine + H2O <=> Nicotinamide + Protein lysine + O-Acetyl-ADP-ribose + H+ (R10634, EC 2.3.1.286). Catalysed by NAD-dependent protein deacetylase/lipoamidase sirtuin 4: SCE1572_23240; NAD-dependent protein deacetylase sirtuin 5: SCE1572_04120; NAD-dependent protein deacetylase/lipoamidase: SCE1572_43240.
Nicotinamide D-ribonucleotide => Nicotinamide-beta-riboside. Nicotinamide D-ribonucleotide + H2O <=> Nicotinamide-beta-riboside + Orthophosphate (R02323, EC 3.1.3.5). Catalysed by 5'-nucleotidase: SCE1572_50500; 5'/3'-nucleotidase: SCE1572_18135; 5'-nucleotidase / UDP-sugar diphosphatase: SCE1572_34230, SCE1572_51275.
Nicotinamide-beta-riboside <=> Nicotinamide. Nicotinamide-beta-riboside + Orthophosphate <=> Nicotinamide + alpha-D-Ribose 1-phosphate (R02294, EC 2.4.2.1). Catalysed by purine-nucleoside phosphorylase: SCE1572_34895.

Name of this pathway: Nicotinate and nicotinamide metabolism - Sorangium cellulosum So0157-2
KEGG pathway scu00760
Class: Metabolism > Metabolism of cofactors and vitamins

## Modules complete in this genome
NAD biosynthesis, aspartate => quinolinate => NAD (M00115)
